Acetyl-CoA biosynthesis in Kineococcus aurantiacus

Class: Metabolic intermediate biosynthesis. Proteins placed by automatic annotation (unreviewed entries).

Sub-pathway: acetyl-CoA from acetate
Step 1 of 2: acetate kinase (EC 2.7.2.1). Genes: ackA (BJ968_001261, A0A7Y9AU00)
  acetate + ATP = acetyl phosphate + ADP [RHEA:11352]
Step 2 of 2: phosphate acetyltransferase (EC 2.3.1.8). Genes: BJ968_001260 (A0A7Y9AVV7)
  acetyl-CoA + phosphate = acetyl phosphate + CoA [RHEA:19521]
